CDP-diacylglycerol biosynthesis in Zeimonas arvi

Class: Phospholipid metabolism. Proteins placed by automatic annotation (unreviewed entries).

Sub-pathway: CDP-diacylglycerol from sn-glycerol 3-phosphate
Step 3 of 3: phosphatidate cytidylyltransferase (EC 2.7.7.41). Genes: FHP08_05950 (A0A5C8P1D0)
  a 1,2-diacyl-sn-glycero-3-phosphate + CTP + H(+) = a CDP-1,2-diacyl-sn-glycerol + diphosphate [RHEA:16229]
